Pathway: Lipopolysaccharide biosynthesis - Ectopseudomonas hydrolytica
KEGG pathway phf00540
Organism: Ectopseudomonas hydrolytica (Prokaryotes > Bacteria > other Gammaproteobacteria > Ectopseudomonas)
Projected from a reference pathway through KEGG orthologs, so not all of it need apply to this organism.
Only part of this genome's gene assignments is listed here.
Class: Metabolism > Glycan biosynthesis and metabolism

KDO2-lipid A biosynthesis, Raetz pathway, LpxL-LpxM type (module M00060, partly present):
Step 1: UDP-N-acetyl-alpha-D-glucosamine => UDP-3-O-(3-hydroxytetradecanoyl)-N-acetylglucosamine. (3R)-3-Hydroxytetradecanoyl-[acyl-carrier protein] + UDP-N-acetyl-alpha-D-glucosamine <=> Acyl-carrier protein + UDP-3-O-(3-hydroxytetradecanoyl)-N-acetylglucosamine (R04567, EC 2.3.1.129). Catalysed by UDP-N-acetylglucosamine acyltransferase: lpxA (NLY38_07485).
Step 2: UDP-3-O-(3-hydroxytetradecanoyl)-N-acetylglucosamine => UDP-3-O-(3-hydroxytetradecanoyl)-D-glucosamine. UDP-3-O-(3-hydroxytetradecanoyl)-N-acetylglucosamine + H2O <=> UDP-3-O-(3-hydroxytetradecanoyl)-D-glucosamine + Acetate (R04587, EC 3.5.1.108). Catalysed by UDP-3-O-[3-hydroxymyristoyl] N-acetylglucosamine deacetylase: lpxC (NLY38_04700).
Step 3: UDP-3-O-(3-hydroxytetradecanoyl)-D-glucosamine => UDP-2,3-bis(3-hydroxytetradecanoyl)glucosamine. UDP-3-O-(3-hydroxytetradecanoyl)-D-glucosamine + (3R)-3-Hydroxytetradecanoyl-[acyl-carrier protein] <=> UDP-2,3-bis(3-hydroxytetradecanoyl)glucosamine + Acyl-carrier protein (R04550, EC 2.3.1.191). Catalysed by UDP-3-O-[3-hydroxymyristoyl] glucosamine N-acyltransferase: lpxD (NLY38_07475).
Step 4: UDP-2,3-bis(3-hydroxytetradecanoyl)glucosamine => Lipid X. UDP-2,3-bis(3-hydroxytetradecanoyl)glucosamine + H2O <=> UMP + Lipid X (R04549, EC 3.6.1.54). Catalysed by UDP-2,3-diacylglucosamine hydrolase: lpxH (NLY38_10140).
Step 5: UDP-2,3-bis(3-hydroxytetradecanoyl)glucosamine + Lipid X => Lipid A disaccharide. UDP-2,3-bis(3-hydroxytetradecanoyl)glucosamine + Lipid X <=> UDP + Lipid A disaccharide (R04606, EC 2.4.1.182). Catalysed by lipid-A-disaccharide synthase: lpxB (NLY38_07490).
Step 6: Lipid A disaccharide => 2,3,2'3'-Tetrakis(3-hydroxytetradecanoyl)-D-glucosaminyl-1,6-beta-D-glucosamine 1,4'-bisphosphate. ATP + Lipid A disaccharide <=> ADP + 2,3,2'3'-Tetrakis(3-hydroxytetradecanoyl)-D-glucosaminyl-1,6-beta-D-glucosamine 1,4'-bisphosphate (R04657, EC 2.7.1.130). Catalysed by tetraacyldisaccharide 4'-kinase: lpxK (NLY38_17075).
Step 7: 2,3,2'3'-Tetrakis(3-hydroxytetradecanoyl)-D-glucosaminyl-1,6-beta-D-glucosamine 1,4'-bisphosphate => 3-Deoxy-D-manno-octulosonyl-lipid IV(A). 2,3,2'3'-Tetrakis(3-hydroxytetradecanoyl)-D-glucosaminyl-1,6-beta-D-glucosamine 1,4'-bisphosphate + CMP-3-deoxy-D-manno-octulosonate <=> 3-Deoxy-D-manno-octulosonyl-lipid IV(A) + CMP (R04658, EC 2.4.99.12). Catalysed by 3-deoxy-D-manno-octulosonic-acid transferase: waaA (NLY38_03035).
Step 8: 3-Deoxy-D-manno-octulosonyl-lipid IV(A) => KDO2-lipid IVA. 3-Deoxy-D-manno-octulosonyl-lipid IV(A) + CMP-3-deoxy-D-manno-octulosonate <=> KDO2-lipid IVA + CMP (R05074, EC 2.4.99.13). Catalysed by 3-deoxy-D-manno-octulosonic-acid transferase: waaA.
Step 9: KDO2-lipid IVA => Lauroyl-KDO2-lipid IV(A). Reaction R05146.
Step 10: Lauroyl-KDO2-lipid IV(A) => KDO2-lipid A. Reaction R05075.

Further reactions:
  Lipid IVB => Deacyl-lipid IVB. Lipid IVB + H2O <=> Deacyl-lipid IVB + (R)-3-Hydroxymyristic acid (R12198, EC 3.1.1.-). Catalysed by lipid A 3-O-deacylase: NLY38_05485.
  2,3,2'3'-Tetrakis(3-hydroxytetradecanoyl)-D-glucosaminyl-1,6-beta-D-glucosamine 1,4'-bisphosphate => Deacyl-lipid IVA. 2,3,2'3'-Tetrakis(3-hydroxytetradecanoyl)-D-glucosaminyl-1,6-beta-D-glucosamine 1,4'-bisphosphate + H2O <=> Deacyl-lipid IVA + (R)-3-Hydroxymyristic acid (R12199, EC 3.1.1.-). Catalysed by lipid A 3-O-deacylase: NLY38_05485.
  3-Deoxy-D-manno-octulosonyl-lipid IV(A) + CMP-3-deoxy-D-manno-octulosonate <=> Di[3-deoxy-D-manno-octulosonyl]-lipid IV(A) + CMP (R06285, EC 2.4.99.13). Catalysed by 3-deoxy-D-manno-octulosonic-acid transferase: waaA.

Other genes on the map:
  waaC (NLY38_02880): lipopolysaccharide heptosyltransferase I [K02841; EC 2.4.99.23]
  waaF (NLY38_02875): lipopolysaccharide heptosyltransferase II [K02843; EC 2.4.99.24]
  rfaP (NLY38_02890): lipopolysaccharide core heptose(I) kinase [K02848; EC 2.7.1.235]
